L-tryptophan biosynthesis in Bifidobacterium merycicum

Class: Amino-acid biosynthesis. Proteins placed by automatic annotation (unreviewed entries).

Sub-pathway: L-tryptophan from chorismate
Step 1 of 5: anthranilate synthase (EC 4.1.3.27). Genes: trpE (BMERY_0730, A0A087BGV0)
  chorismate + L-glutamine = anthranilate + pyruvate + L-glutamate + H(+) [RHEA:21732]
Step 2 of 5: anthranilate phosphoribosyltransferase (EC 2.4.2.18). Genes: trpD (BMERY_0165, A0A087BI94)
  N-(5-phospho-beta-D-ribosyl)anthranilate + diphosphate = 5-phospho-alpha-D-ribose 1-diphosphate + anthranilate [RHEA:11768]
Step 5 of 5: tryptophan synthase (EC 4.2.1.20). Genes: trpA (BMERY_0727, A0A087BGU8)
  (1S,2R)-1-C-(indol-3-yl)glycerol 3-phosphate + L-serine = D-glyceraldehyde 3-phosphate + L-tryptophan + H2O [RHEA:10532]
Step 5 of 5: tryptophan synthase (EC 4.2.1.20); indole-3-glycerol-phosphate synthase (EC 4.1.1.48). Genes: trpC (BMERY_0729, A0A087BGU9)
  (1S,2R)-1-C-(indol-3-yl)glycerol 3-phosphate + L-serine = D-glyceraldehyde 3-phosphate + L-tryptophan + H2O [RHEA:10532]
  1-(2-carboxyphenylamino)-1-deoxy-D-ribulose 5-phosphate + H(+) = (1S,2R)-1-C-(indol-3-yl)glycerol 3-phosphate + CO2 + H2O [RHEA:23476]
